Organism: Triticum turgidum
Source: MapMan bin assignment (PLAZA 5.0)

Genes assigned to this bin (4):
TRITD6Bv1G040650, TRITD6Bv1G050170, TRITD6Av1G037150, TRITD6Av1G027170

MapMan bin: Cell cycle organisation > mitosis and meiosis > chromosome segregation > kinetochore proteins > NDC80 outer kinetochore complex > component NUF2
Identifier: 13.3.2.3.2.2
Parent bin: Cell cycle organisation > mitosis and meiosis > chromosome segregation > kinetochore proteins > NDC80 outer kinetochore complex
